Plant polysaccharide degradation in Actinomyces johnsonii F0542
Subsystem of AGORA2 Actinomyces johnsonii F0542, a genome-scale metabolic model of Actinomyces johnsonii F0542, version 2.01. It holds 5 reactions and 4 genes.

- Water + Stachyose <=> D-Galactose + Raffinose in the cytosol. a-galactosidase (stachyose) (EC 3.2.1.22), encoded by HMPREF1979_RS00370. MetaNetX MNXR35877.
- Water + Raffinose => D-Galactose + Sucrose in the cytosol. Raffinose galactohydrolase (EC 3.2.1.22), encoded by HMPREF1979_RS00370. MetaNetX MNXR32322.
- Water + Sucrose => D-Fructose + D-glucose in the cytosol. sucrose hydrolyzing enzyme (EC 3.2.1.26), encoded by HMPREF1979_RS04085. MetaNetX MNXR93687.
- Water + Raffinose => D-Fructose + Melibiose in the cytosol. raffinose hydrolyzing enzyme (EC 3.2.1.26), encoded by HMPREF1979_RS13250 or HMPREF1979_RS06115. MetaNetX MNXR84097.
- Water + Melibiose => D-Galactose + D-glucose in the cytosol. a-galactosidase (melibiose) (EC 3.2.1.22), encoded by HMPREF1979_RS00370. MetaNetX MNXR93706.